Glycosylphosphatidylinositol (GPI)-anchor biosynthesis - Chrysemys picta (western painted turtle)
KEGG pathway cpic00563
Organism: Chrysemys picta (western painted turtle) (Eukaryotes > Animals > Reptiles > Testudines)
Derived from the reference map by orthology, which does not show that the pathway is active here.
Class: Metabolism > Glycan biosynthesis and metabolism

Cell surface proteins can be attached to the cell membrane via the glycolipid structure called glycosylphosphatidylinositol (GPI) anchor. Hundreds of GPI-anchored proteins have been identified in many eukaryotes ranging from protozoa and fungi to mammals. All protein-linked GPI anchors share a common core structure, characterized by the substructure Man (a1-4) GlcN (a1-6) myo-inositol-1P-lipid. Biosynthesis of GPI anchors proceeds in three stages: (i) preassembly of a GPI precursor in the ER membrane, (ii) attachment of the GPI to the C-terminus of a newly synthesized protein in the lumen of the ER, and (iii) lipid remodeling and/or carbohydrate side-chain modifications in the ER and the Golgi. Defects of GPI anchor biosynthesis gene result in a genetic disorder, paroxysmal nocturnal hemoglobinuria.

## GPI-anchor biosynthesis, core oligosaccharide (module M00065, complete in this genome)
Step 1: 1-Phosphatidyl-D-myo-inositol => (GlcNAc)1 (Ino-P)1. UDP-N-acetyl-D-glucosamine + 1-Phosphatidyl-D-myo-inositol <=> UDP + G00143 (R05916, EC 2.4.1.198). Catalysed by phosphatidylinositol N-acetylglucosaminyltransferase subunit A: PIGA (101951663); phosphatidylinositol N-acetylglucosaminyltransferase subunit H: PIGH (101943248); phosphatidylinositol N-acetylglucosaminyltransferase subunit C: PIGC (101952262); phosphatidylinositol N-acetylglucosaminyltransferase subunit Q: PIGQ (101948399); phosphatidylinositol N-acetylglucosaminyltransferase subunit P: PIGP (101934442); dolichol phosphate-mannose biosynthesis regulatory protein: DPM2 (101941389); phosphatidylinositol N-acetylglucosaminyltransferase subunit Y: PIGY (103305692).
Step 2: (GlcNAc)1 (Ino-P)1 => (GlcN)1 (Ino-P)1. G00143 + H2O <=> G00144 + Acetate (R05917, EC 3.5.1.89). Catalysed by N-acetylglucosaminylphosphatidylinositol deacetylase: PIGL (101946503).
Step 3: (GlcN)1 (Ino-P)1 => (GlcN)1 (Ino(acyl)-P)1. G00144 + Palmitoyl-CoA <=> G00145 + CoA (R05918, EC 2.3.-.-). Catalysed by glucosaminylphosphatidylinositol acyltransferase: PIGW (101934143).
Step 4: (GlcN)1 (Ino(acyl)-P)1 => (GlcN)1 (Ino(acyl)-P)1 (Man)1. Dolichyl phosphate D-mannose + G00145 <=> Dolichyl phosphate + G00146 (R05919, EC 2.4.1.-). Catalysed by GPI mannosyltransferase 1 subunit M: PIGM (101944753); GPI mannosyltransferase 1 subunit X: PIGX (101946237).
Step 5: (GlcN)1 (Ino(acyl)-P)1 (Man)1 <=> (GlcN)1 (Ino(acyl)-P)1 (Man)2. G00146 + Dolichyl phosphate D-mannose <=> G13128 + Dolichyl phosphate (R12350, EC 2.4.1.-). Catalysed by GPI mannosyltransferase 2: PIGV (101947779).
Step 6: (GlcN)1 (Ino(acyl)-P)1 (Man)2 <=> (GlcN)1 (Ino(acyl)-P)1 (Man)2 (EtN)1 (P)1. G13128 + Phosphatidylethanolamine <=> G00148 + 1,2-Diacyl-sn-glycerol (R12351, EC 2.7.-.-). Catalysed by GPI ethanolamine phosphate transferase 1: PIGN (101939946).
Step 7: (GlcN)1 (Ino(acyl)-P)1 (Man)2 (EtN)1 (P)1 => (GlcN)1 (Ino(acyl)-P)1 (Man)3 (EtN)1 (P)1. Dolichyl phosphate D-mannose + G00148 <=> Dolichyl phosphate + G00149 (R05922, EC 2.4.1.-). Catalysed by GPI mannosyltransferase 3: PIGB (101936353).
Step 8: (GlcN)1 (Ino(acyl)-P)1 (Man)3 (EtN)1 (P)1 => (GlcN)1 (Ino(acyl)-P)1 (Man)3 (EtN)2 (P)2. Phosphatidylethanolamine + G00149 <=> 1,2-Diacyl-sn-glycerol + G13044 (R08107, EC 2.7.-.-). Catalysed by GPI ethanolamine phosphate transferase 2/3 subunit F: PIGF (101952058); GPI ethanolamine phosphate transferase 3 subunit O: PIGO (101941736).
Step 9: (GlcN)1 (Ino(acyl)-P)1 (Man)3 (EtN)2 (P)2 => (GlcN)1 (Ino(acyl)-P)1 (Man)3 (EtN)3 (P)3. Phosphatidylethanolamine + G13044 <=> 1,2-Diacyl-sn-glycerol + G13152 (R12702, EC 2.7.-.-). Catalysed by GPI ethanolamine phosphate transferase 2/3 subunit F: PIGF; ethanolamine phosphate transferase 2 subunit G: PIGG (101938754).

## GPI-anchor remodeling (module M00983, complete in this genome)
Step 1: C22970 => C22971. C22970 + H2O <=> C22971 + Hexadecanoic acid (R13398, EC 3.-.-.-). Catalysed by GPI inositol-deacylase: PGAP1 (101946941).
Step 2: C22971 => C22963. C22971 + H2O <=> C22963 + Ethanolamine phosphate (R13399, EC 3.1.-.-). Catalysed by ethanolamine phosphate phosphodiesterase: MPPE1 (101931436).
Step 3: C22963 => C22964. C22963 + H2O <=> C22964 + Unsaturated fatty acid (R13394, EC 3.1.1.-). Catalysed by post-GPI attachment to proteins factor 3: PGAP3 (101932056).
Step 4: C22964 => C22965. C22964 + Stearoyl-CoA <=> C22965 + CoA (R13396, EC 2.3.1.-). Catalysed by post-GPI attachment to proteins factor 2: PGAP2 (101945924).

## Further reactions
  (GlcN)1 (Ino-P)1 => 6-(alpha-D-glucosaminyl)-1D-myo-inositol. G00144 + H2O <=> 6-(alpha-D-glucosaminyl)-1D-myo-inositol + Phosphatidate (R06623, EC 3.1.4.50). Catalysed by glycosylphosphatidylinositol phospholipase D: GPLD1 (101945760).
  Dolichyl phosphate D-mannose + (GlcN)1 (Ino(acyl)-P)1 (Man)3 (EtN)1 (P)1 => (GlcN)1 (Ino(acyl)-P)1 (Man)4 (EtN)1 (P)1. Dolichyl phosphate D-mannose + G00149 <=> Dolichyl phosphate + G00140 (R07129, EC 2.4.1.-). Catalysed by GPI mannosyltransferase 4: PIGZ (101938819).
  (GlcN)1 (Ino(acyl)-P)1 (Man)4 (EtN)1 (P)1 + Phosphatidylethanolamine => (GlcN)1 (Ino(acyl)-P)1 (Man)4 (EtN)2 (P)2. Phosphatidylethanolamine + G00140 <=> 1,2-Diacyl-sn-glycerol + G00141 (R05923, EC 2.7.-.-). Catalysed by GPI ethanolamine phosphate transferase 2/3 subunit F: PIGF; GPI ethanolamine phosphate transferase 3 subunit O: PIGO.
  (GlcN)1 (Ino(acyl)-P)1 (Man)4 (EtN)2 (P)2 + Phosphatidylethanolamine => (GlcN)1 (Ino(acyl)-P)1 (Man)4 (EtN)3 (P)3. Phosphatidylethanolamine + G00141 <=> 1,2-Diacyl-sn-glycerol + G00151 (R05924, EC 2.7.-.-). Catalysed by GPI ethanolamine phosphate transferase 2/3 subunit F: PIGF; ethanolamine phosphate transferase 2 subunit G: PIGG.
  C22972 => Hexadecanoic acid + C22966. C22972 + H2O <=> C22966 + Hexadecanoic acid (R12687, EC 3.-.-.-). Catalysed by GPI inositol-deacylase: PGAP1.
  C22966 => C22967. C22966 + H2O <=> C22967 + Unsaturated fatty acid (R13395, EC 3.1.1.-). Catalysed by post-GPI attachment to proteins factor 3: PGAP3.
  (GlcN)1 (Man)3 (EtN)2 (P)2 (protein)1 (Ino-P)1 => (GalNAc)1 (GlcN)1 (Man)3 (EtN)2 (P)2 (protein)1 (Ino-P)1. UDP-N-acetyl-D-galactosamine + G13046 <=> UDP + G13350 (R13390). Catalysed by post-GPI attachment to proteins factor 4: PGAP4 (101938280).
  (GalNAc)1 (GlcN)1 (Man)3 (EtN)2 (P)2 (protein)1 (Ino-P)1 => (Gal)1 (GalNAc)1 (GlcN)1 (Man)3 (EtN)2 (P)2 (protein)1 (Ino-P)1. UDP-D-galactose + G13350 <=> UDP + G13351 (R13391, EC 2.4.1.62). Catalysed by ganglioside galactosyltransferase: B3GALT4 (101953116).

## Other genes on the map
  GPAA1 (101944540): GPI-anchor transamidase subunit GAA1 [K05289]
  PIGK (101943782): GPI-anchor transamidase subunit K [K05290]
  PIGS (101933161): GPI-anchor transamidase subunit S [K05291]
  PIGT (101931969): GPI-anchor transamidase subunit T [K05292]
  PIGU (101948876): GPI-anchor transamidase subunit U [K05293]

## Modules complete in this genome
  GPI-anchor biosynthesis, core oligosaccharide (M00065)
  GPI-anchor remodeling (M00983)
